Hexose metabolism in Bifidobacterium primatium

Class: Carbohydrate metabolism. Proteins placed by automatic annotation (unreviewed entries).

Member: aldose 1-epimerase (EC 5.1.3.3). Genes: CS006_09800 (A0A2M9H6H5)
  alpha-D-glucose = beta-D-glucose [RHEA:10264]
